Cellular respiration > tricarboxylic acid cycle > succinate dehydrogenase complex > components > flavoprotein component SDH1
Lolium perenne, MapMan bin assignment (PLAZA 5.0)

Identifier: 2.3.6.1.1
Parent bin: Cellular respiration > tricarboxylic acid cycle > succinate dehydrogenase complex > components

Genes assigned to this bin (2):
- V3.Lp_chr4_0G9616
- V3.Lp_chr4_0G4556
